Triacylglycerol biosynthesis in Bradyrhizobium rifense

Class: Glycerolipid metabolism. Proteins placed by automatic annotation (unreviewed entries).

Member: diacylglycerol O-acyltransferase (EC 2.3.1.20). Genes: FXB40_22445 (A0A5D3KD07)
  an acyl-CoA + a 1,2-diacyl-sn-glycerol = a triacyl-sn-glycerol + CoA [RHEA:10868]
